One subsystem of EMBL GEMs Idiomarina sediminum DSM 21906, a genome-scale metabolic model of Idiomarina sediminum DSM 21906: 194 reactions and 22 genes (part 2 of 2).
The model file names no subsystems; reactions are grouped by the subsystem or pathway that their identifiers have in BiGG, VMH, KEGG or MetaCyc, so a group may be only a fragment of its pathway.

reaction | equation | compartment | EC | gene rule | PMID
Lysophospholipase L2 (2-acylglycerophosphoglycerol, n-C12:0) | 2-Acyl-sn-glycero-3-phosphoglycerol (n-C12:0) + H2O => Dodecanoate (n-C12:0) + Glycerophosphoglycerol + H+ | cytosol | - | WP_084616754.1 | -
Glycerophosphodiester phosphodiesterase (Glycerophosphoglycerol) | Glycerophosphoglycerol + H2O => Glycerol + Glycerol 3-phosphate + H+ | cytosol | 3.1.4.46 | WP_026860361.1 or WP_026860726.1 or WP_026862077.1 | -
Lysophospholipase L2 (2-acylglycerophosphoglycerol, n-C14:0) | 2-Acyl-sn-glycero-3-phosphoglycerol (n-C14:0) + H2O => Glycerophosphoglycerol + H+ + Tetradecanoate (n-C14:0) | cytosol | - | WP_084616754.1 | -
Lysophospholipase L2 (2-acylglycerophosphoglycerol, n-C14:1) | 2-Acyl-sn-glycero-3-phosphoglycerol (n-C14:1) + H2O => Glycerophosphoglycerol + H+ + Tetradecenoate (n-C14:1) | cytosol | - | WP_084616754.1 | -
Lysophospholipase L2 (2-acylglycerophosphoglycerol, n-C16:0) | 2-Acyl-sn-glycero-3-phosphoglycerol (n-C16:0) + H2O => Glycerophosphoglycerol + H+ + Hexadecanoate (n-C16:0) | cytosol | - | WP_084616754.1 | -
Lysophospholipase L2 (2-acylglycerophosphoglycerol, n-C16:1) | 2-Acyl-sn-glycero-3-phosphoglycerol (n-C16:1) + H2O => Glycerophosphoglycerol + H+ + Hexadecenoate (n-C16:1) | cytosol | - | WP_084616754.1 | -
Lysophospholipase L2 (2-acylglycerophosphoglycerol, n-C18:0) | 2-Acyl-sn-glycero-3-phosphoglycerol (n-C18:0) + H2O => Glycerophosphoglycerol + H+ + Octadecanoate (n-C18:0) | cytosol | - | WP_084616754.1 | -
Lysophospholipase L2 (2-acylglycerophosphoglycerol, n-C18:1) | 2-Acyl-sn-glycero-3-phosphoglycerol (n-C18:1) + H2O => Glycerophosphoglycerol + H+ + Octadecenoate (n-C18:1) | cytosol | - | WP_084616754.1 | -
Phosphatidylglycerol phosphate phosphatase (periplasm, n-C14:0) | H2O + Phosphatidylglycerophosphate (didodecanoyl, n-C12:0) => Phosphatidylglycerol (didodecanoyl, n-C12:0) + Phosphate | periplasm | 3.1.3.27 | WP_084616777.1 | -
Cardiolipin synthase (periplasmic, n-C12:0) | 2 Phosphatidylglycerol (didodecanoyl, n-C12:0) <=> Cardiolipin (tetradodecanoyl, n-C12:0) + Glycerol | periplasm | - | WP_051206952.1 | -
Cardiolipin hydrolase (periplasm, n-C12:0) | Cardiolipin (tetradodecanoyl, n-C12:0) + H2O => H+ + 1,2-didodecanoyl-sn-glycerol 3-phosphate + Phosphatidylglycerol (didodecanoyl, n-C12:0) | periplasm | - | - | -
Phospholipase A1 (phosphatidate, n-C12:0) (periplasm) | H2O + 1,2-didodecanoyl-sn-glycerol 3-phosphate => 2-dodecanoyl-sn-glycerol 3-phosphate + Dodecanoate (n-C12:0) | periplasm | 3.1.1.32 | WP_026861125.1 | -
Phospholipase A2 (phosphatidate, n-C12:0) (periplasm) | H2O + 1,2-didodecanoyl-sn-glycerol 3-phosphate => 1-dodecanoyl-sn-glycerol 3-phosphate + Dodecanoate (n-C12:0) + H+ | periplasm | 3.1.1.4 | WP_026861125.1 | -
Lysophospholipase L1 (2-acylglycerophosphotidate, n-C12:0) (periplasm) | 1-dodecanoyl-sn-glycerol 3-phosphate + H2O => Dodecanoate (n-C12:0) + Glycerol 3-phosphate + H+ | periplasm | 3.1.1.5 | WP_026862005.1 | -
Phospholipase A1 (phosphatidylglycerol, n-C12:0) (periplasm) | H2O + Phosphatidylglycerol (didodecanoyl, n-C12:0) => 2-Acyl-sn-glycero-3-phosphoglycerol (n-C12:0) + Dodecanoate (n-C12:0) + H+ | periplasm | - | WP_026861125.1 | -
Phospholipase A2 (phosphatidylglycerol, n-C12:0) (periplasm) | H2O + Phosphatidylglycerol (didodecanoyl, n-C12:0) => 1-Acyl-sn-glycero-3-phosphoglycerol (n-C12:0) + Dodecanoate (n-C12:0) + H+ | periplasm | - | WP_026861125.1 | -
Lysophospholipase L1 (2-acylglycerophosphoglycerol, n-C12:0) (periplasm) | 1-Acyl-sn-glycero-3-phosphoglycerol (n-C12:0) + H2O => Dodecanoate (n-C12:0) + Glycerophosphoglycerol + H+ | periplasm | - | WP_026862005.1 | -
Glycerophosphodiester phosphodiesterase (Glycerophosphoglycerol) | Glycerophosphoglycerol + H2O => Glycerol + Glycerol 3-phosphate + H+ | periplasm | 3.1.4.46 | WP_026862077.1 | -
Cardiolipin synthase (periplasmic, n-C14:0) | 2 Phosphatidylglycerol (ditetradecanoyl, n-C14:0) <=> Cardiolipin (tetratetradecanoyl, n-C14:0) + Glycerol | periplasm | - | WP_051206952.1 | -
Cardiolipin hydrolase (periplasm, n-C14:0) | Cardiolipin (tetratetradecanoyl, n-C14:0) + H2O => H+ + 1,2-ditetradecanoyl-sn-glycerol 3-phosphate + Phosphatidylglycerol (ditetradecanoyl, n-C14:0) | periplasm | - | - | -
Phospholipase A1 (phosphatidate, n-C14:0) (periplasm) | H2O + 1,2-ditetradecanoyl-sn-glycerol 3-phosphate => 2-tetradecanoyl-sn-glycerol 3-phosphate + Tetradecanoate (n-C14:0) | periplasm | 3.1.1.32 | WP_026861125.1 | -
Phospholipase A2 (phosphatidate, n-C14:0) (periplasm) | H2O + 1,2-ditetradecanoyl-sn-glycerol 3-phosphate => 1-tetradecanoyl-sn-glycerol 3-phosphate + H+ + Tetradecanoate (n-C14:0) | periplasm | 3.1.1.4 | WP_026861125.1 | -
Lysophospholipase L1 (2-acylglycerophosphotidate, n-C14:0) (periplasm) | 1-tetradecanoyl-sn-glycerol 3-phosphate + H2O => Glycerol 3-phosphate + H+ + Tetradecanoate (n-C14:0) | periplasm | 3.1.1.5 | WP_026862005.1 | -
Phospholipase A1 (phosphatidylglycerol, n-C14:0) (periplasm) | H2O + Phosphatidylglycerol (ditetradecanoyl, n-C14:0) => 2-Acyl-sn-glycero-3-phosphoglycerol (n-C14:0) + H+ + Tetradecanoate (n-C14:0) | periplasm | - | WP_026861125.1 | -
Phospholipase A2 (phosphatidylglycerol, n-C14:0) (periplasm) | H2O + Phosphatidylglycerol (ditetradecanoyl, n-C14:0) => 1-Acyl-sn-glycero-3-phosphoglycerol (n-C14:0) + H+ + Tetradecanoate (n-C14:0) | periplasm | - | WP_026861125.1 | -
Lysophospholipase L1 (2-acylglycerophosphoglycerol, n-C14:0) (periplasm) | 1-Acyl-sn-glycero-3-phosphoglycerol (n-C14:0) + H2O => Glycerophosphoglycerol + H+ + Tetradecanoate (n-C14:0) | periplasm | - | WP_026862005.1 | -
Cardiolipin synthase (periplasmic, n-C14:1) | 2 Phosphatidylglycerol (ditetradec-7-enoyl, n-C14:1) <=> Cardiolipin (tetratetradec-7-enoyl, n-C14:1) + Glycerol | periplasm | - | WP_051206952.1 | -
Cardiolipin hydrolase (periplasm, n-C14:1) | Cardiolipin (tetratetradec-7-enoyl, n-C14:1) + H2O => H+ + 1,2-ditetradec-7-enoyl-sn-glycerol 3-phosphate + Phosphatidylglycerol (ditetradec-7-enoyl, n-C14:1) | periplasm | - | - | -
Phospholipase A1 (phosphatidate, n-C14:1) (periplasm) | H2O + 1,2-ditetradec-7-enoyl-sn-glycerol 3-phosphate => 2-tetradec-7-enoyl-sn-glycerol 3-phosphate + Tetradecenoate (n-C14:1) | periplasm | 3.1.1.32 | WP_026861125.1 | -
Phospholipase A2 (phosphatidate, n-C14:1) (periplasm) | H2O + 1,2-ditetradec-7-enoyl-sn-glycerol 3-phosphate => 1-tetradec-7-enoyl-sn-glycerol 3-phosphate + H+ + Tetradecenoate (n-C14:1) | periplasm | 3.1.1.4 | WP_026861125.1 | -
Lysophospholipase L1 (2-acylglycerophosphotidate, n-C14:1) (periplasm) | 1-tetradec-7-enoyl-sn-glycerol 3-phosphate + H2O => Glycerol 3-phosphate + H+ + Tetradecenoate (n-C14:1) | periplasm | 3.1.1.5 | WP_026862005.1 | -
Phospholipase A1 (phosphatidylglycerol, n-C14:1) (periplasm) | H2O + Phosphatidylglycerol (ditetradec-7-enoyl, n-C14:1) => 2-Acyl-sn-glycero-3-phosphoglycerol (n-C14:1) + H+ + Tetradecenoate (n-C14:1) | periplasm | - | WP_026861125.1 | -
Phospholipase A2 (phosphatidylglycerol, n-C14:1) (periplasm) | H2O + Phosphatidylglycerol (ditetradec-7-enoyl, n-C14:1) => 1-Acyl-sn-glycero-3-phosphoglycerol (n-C14:1) + H+ + Tetradecenoate (n-C14:1) | periplasm | - | WP_026861125.1 | -
Lysophospholipase L1 (2-acylglycerophosphoglycerol, n-C14:1) (periplasm) | 1-Acyl-sn-glycero-3-phosphoglycerol (n-C14:1) + H2O => Glycerophosphoglycerol + H+ + Tetradecenoate (n-C14:1) | periplasm | - | WP_026862005.1 | -
Cardiolipin synthase (periplasmic, n-C16:0) | 2 Phosphatidylglycerol (dihexadecanoyl, n-C16:0) <=> Cardiolipin (tetrahexadecanoyl, n-C16:0) + Glycerol | periplasm | - | WP_051206952.1 | -
Cardiolipin hydrolase (periplasm, n-C16:0) | Cardiolipin (tetrahexadecanoyl, n-C16:0) + H2O => H+ + 1,2-dihexadecanoyl-sn-glycerol 3-phosphate + Phosphatidylglycerol (dihexadecanoyl, n-C16:0) | periplasm | - | - | -
Phospholipase A1 (phosphatidate, n-C16:0) (periplasm) | H2O + 1,2-dihexadecanoyl-sn-glycerol 3-phosphate => 2-hexadecanoyl-sn-glycerol 3-phosphate + Hexadecanoate (n-C16:0) | periplasm | 3.1.1.32 | WP_026861125.1 | -
Phospholipase A2 (phosphatidate, n-C16:0) (periplasm) | H2O + 1,2-dihexadecanoyl-sn-glycerol 3-phosphate => 1-hexadecanoyl-sn-glycerol 3-phosphate + H+ + Hexadecanoate (n-C16:0) | periplasm | 3.1.1.4 | WP_026861125.1 | -
Lysophospholipase L1 (2-acylglycerophosphotidate, n-C16:0) (periplasm) | 1-hexadecanoyl-sn-glycerol 3-phosphate + H2O => Glycerol 3-phosphate + H+ + Hexadecanoate (n-C16:0) | periplasm | 3.1.1.5 | WP_026862005.1 | -
Phospholipase A1 (phosphatidylglycerol, n-C16:0) (periplasm) | H2O + Phosphatidylglycerol (dihexadecanoyl, n-C16:0) => 2-Acyl-sn-glycero-3-phosphoglycerol (n-C16:0) + H+ + Hexadecanoate (n-C16:0) | periplasm | - | WP_026861125.1 | -
Phospholipase A2 (phosphatidylglycerol, n-C16:0) (periplasm) | H2O + Phosphatidylglycerol (dihexadecanoyl, n-C16:0) => 1-Acyl-sn-glycero-3-phosphoglycerol (n-C16:0) + H+ + Hexadecanoate (n-C16:0) | periplasm | - | WP_026861125.1 | -
Lysophospholipase L1 (2-acylglycerophosphoglycerol, n-C16:0) (periplasm) | 1-Acyl-sn-glycero-3-phosphoglycerol (n-C16:0) + H2O => Glycerophosphoglycerol + H+ + Hexadecanoate (n-C16:0) | periplasm | - | WP_026862005.1 | -
Cardiolipin synthase (periplasmic, n-C16:1) | 2 Phosphatidylglycerol (dihexadec-9-enoyl, n-C16:1) <=> Cardiolipin (tetrahexadec-9-enoyl, n-C16:1) + Glycerol | periplasm | - | WP_051206952.1 | -
Cardiolipin hydrolase (periplasm, n-C16:1) | Cardiolipin (tetrahexadec-9-enoyl, n-C16:1) + H2O => H+ + 1,2-dihexadec-9-enoyl-sn-glycerol 3-phosphate + Phosphatidylglycerol (dihexadec-9-enoyl, n-C16:1) | periplasm | - | - | -
Phospholipase A1 (phosphatidate, n-C16:1) (periplasm) | H2O + 1,2-dihexadec-9-enoyl-sn-glycerol 3-phosphate => 2-hexadec-9-enoyl-sn-glycerol 3-phosphate + Hexadecenoate (n-C16:1) | periplasm | - | WP_026861125.1 | -
Phospholipase A2 (phosphatidate, n-C16:1) (periplasm) | H2O + 1,2-dihexadec-9-enoyl-sn-glycerol 3-phosphate => 1-hexadec-9-enoyl-sn-glycerol 3-phosphate + H+ + Hexadecenoate (n-C16:1) | periplasm | - | WP_026861125.1 | -
Lysophospholipase L1 (2-acylglycerophosphotidate, n-C16:1) (periplasm) | 1-hexadec-9-enoyl-sn-glycerol 3-phosphate + H2O => Glycerol 3-phosphate + H+ + Hexadecenoate (n-C16:1) | periplasm | - | WP_026862005.1 | -
Phospholipase A1 (phosphatidylglycerol, n-C16:1) (periplasm) | H2O + Phosphatidylglycerol (dihexadec-9-enoyl, n-C16:1) => 2-Acyl-sn-glycero-3-phosphoglycerol (n-C16:1) + H+ + Hexadecenoate (n-C16:1) | periplasm | - | WP_026861125.1 | -
Phospholipase A2 (phosphatidylglycerol, n-C16:1) (periplasm) | H2O + Phosphatidylglycerol (dihexadec-9-enoyl, n-C16:1) => 1-Acyl-sn-glycero-3-phosphoglycerol (n-C16:1) + H+ + Hexadecenoate (n-C16:1) | periplasm | - | WP_026861125.1 | -
Lysophospholipase L1 (2-acylglycerophosphoglycerol, n-C16:1) (periplasm) | 1-Acyl-sn-glycero-3-phosphoglycerol (n-C16:1) + H2O => Glycerophosphoglycerol + H+ + Hexadecenoate (n-C16:1) | periplasm | - | WP_026862005.1 | -
Cardiolipin synthase (periplasmic, n-C18:0) | 2 Phosphatidylglycerol (dioctadecanoyl, n-C18:0) <=> Cardiolipin (tetraoctadecanoyl, n-C18:0) + Glycerol | periplasm | - | WP_051206952.1 | -
Cardiolipin hydrolase (periplasm, n-C18:0) | Cardiolipin (tetraoctadecanoyl, n-C18:0) + H2O => H+ + 1,2-dioctadecanoyl-sn-glycerol 3-phosphate + Phosphatidylglycerol (dioctadecanoyl, n-C18:0) | periplasm | - | - | -
Phospholipase A1 (phosphatidate, n-C18:0) (periplasm) | H2O + 1,2-dioctadecanoyl-sn-glycerol 3-phosphate => 2-octadecanoyl-sn-glycerol 3-phosphate + Octadecanoate (n-C18:0) | periplasm | 3.1.1.32 | WP_026861125.1 | -
Phospholipase A2 (phosphatidate, n-C18:0) (periplasm) | H2O + 1,2-dioctadecanoyl-sn-glycerol 3-phosphate => 1-octadecanoyl-sn-glycerol 3-phosphate + H+ + Octadecanoate (n-C18:0) | periplasm | 3.1.1.4 | WP_026861125.1 | -
Lysophospholipase L1 (2-acylglycerophosphotidate, n-C18:0) (periplasm) | 1-octadecanoyl-sn-glycerol 3-phosphate + H2O => Glycerol 3-phosphate + H+ + Octadecanoate (n-C18:0) | periplasm | 3.1.1.5 | WP_026862005.1 | -
Phospholipase A1 (phosphatidylglycerol, n-C18:0) (periplasm) | H2O + Phosphatidylglycerol (dioctadecanoyl, n-C18:0) => 2-Acyl-sn-glycero-3-phosphoglycerol (n-C18:0) + H+ + Octadecanoate (n-C18:0) | periplasm | - | WP_026861125.1 | -
Phospholipase A2 (phosphatidylglycerol, n-C18:0) (periplasm) | H2O + Phosphatidylglycerol (dioctadecanoyl, n-C18:0) => 1-Acyl-sn-glycero-3-phosphoglycerol (n-C18:0) + H+ + Octadecanoate (n-C18:0) | periplasm | - | WP_026861125.1 | -
Lysophospholipase L1 (2-acylglycerophosphoglycerol, n-C18:0) (periplasm) | 1-Acyl-sn-glycero-3-phosphoglycerol (n-C18:0) + H2O => Glycerophosphoglycerol + H+ + Octadecanoate (n-C18:0) | periplasm | - | WP_026862005.1 | -
Cardiolipin synthase (periplasmic, n-C18:1) | 2 Phosphatidylglycerol (dioctadec-11-enoyl, n-C18:1) <=> Cardiolipin (tetraoctadec-11-enoyl, n-C18:1) + Glycerol | periplasm | - | WP_051206952.1 | -
Cardiolipin hydrolase (periplasm, n-C18:1) | Cardiolipin (tetraoctadec-11-enoyl, n-C18:1) + H2O => H+ + 1,2-dioctadec-11-enoyl-sn-glycerol 3-phosphate + Phosphatidylglycerol (dioctadec-11-enoyl, n-C18:1) | periplasm | - | - | -
Phospholipase A1 (phosphatidate, n-C18:1) (periplasm) | H2O + 1,2-dioctadec-11-enoyl-sn-glycerol 3-phosphate => 2-octadec-11-enoyl-sn-glycerol 3-phosphate + Octadecenoate (n-C18:1) | periplasm | - | WP_026861125.1 | -
Phospholipase A2 (phosphatidate, n-C18:1) (periplasm) | H2O + 1,2-dioctadec-11-enoyl-sn-glycerol 3-phosphate => 1-octadec-11-enoyl-sn-glycerol 3-phosphate + H+ + Octadecenoate (n-C18:1) | periplasm | - | WP_026861125.1 | -
Lysophospholipase L1 (2-acylglycerophosphotidate, n-C18:1) (periplasm) | 1-octadec-11-enoyl-sn-glycerol 3-phosphate + H2O => Glycerol 3-phosphate + H+ + Octadecenoate (n-C18:1) | periplasm | - | WP_026862005.1 | -
Phospholipase A1 (phosphatidylglycerol, n-C18:1) (periplasm) | H2O + Phosphatidylglycerol (dioctadec-11-enoyl, n-C18:1) => 2-Acyl-sn-glycero-3-phosphoglycerol (n-C18:1) + H+ + Octadecenoate (n-C18:1) | periplasm | - | WP_026861125.1 | -
Phospholipase A2 (phosphatidylglycerol, n-C18:1) (periplasm) | H2O + Phosphatidylglycerol (dioctadec-11-enoyl, n-C18:1) => 1-Acyl-sn-glycero-3-phosphoglycerol (n-C18:1) + H+ + Octadecenoate (n-C18:1) | periplasm | - | WP_026861125.1 | -
Lysophospholipase L1 (2-acylglycerophosphoglycerol, n-C18:1) (periplasm) | 1-Acyl-sn-glycero-3-phosphoglycerol (n-C18:1) + H2O => Glycerophosphoglycerol + H+ + Octadecenoate (n-C18:1) | periplasm | - | WP_026862005.1 | -
Phosphatidylglycerol phosphate phosphatase (periplasm, n-C14:0) | H2O + Phosphatidylglycerophosphate (ditetradecanoyl, n-C14:0) => Phosphatidylglycerol (ditetradecanoyl, n-C14:0) + Phosphate | periplasm | - | WP_084616777.1 | -
Phosphatidylglycerol phosphate phosphatase (periplasm, n-C14:1) | H2O + Phosphatidylglycerophosphate (ditetradec-7-enoyl, n-C14:1) => Phosphatidylglycerol (ditetradec-7-enoyl, n-C14:1) + Phosphate | periplasm | - | WP_084616777.1 | -
Phosphatidylglycerol phosphate phosphatase (periplasm, n-C16:0) | H2O + Phosphatidylglycerophosphate (dihexadecanoyl, n-C16:0) => Phosphatidylglycerol (dihexadecanoyl, n-C16:0) + Phosphate | periplasm | 3.1.3.27 | WP_084616777.1 | -
Phosphatidylglycerol phosphate phosphatase (periplasm, n-C16:1) | H2O + Phosphatidylglycerophosphate (dihexadec-9-enoyl, n-C16:1) => Phosphatidylglycerol (dihexadec-9-enoyl, n-C16:1) + Phosphate | periplasm | 3.1.3.27 | WP_084616777.1 | -
Phosphatidylglycerol phosphate phosphatase (periplasm, n-C18:0) | H2O + Phosphatidylglycerophosphate (dioctadecanoyl, n-C18:0) => Phosphatidylglycerol (dioctadecanoyl, n-C18:0) + Phosphate | periplasm | 3.1.3.27 | WP_084616777.1 | -
Phosphatidylglycerol phosphate phosphatase (periplasm, n-C18:1) | H2O + Phosphatidylglycerophosphate (dioctadec-11-enoyl, n-C18:1) => Phosphatidylglycerol (dioctadec-11-enoyl, n-C18:1) + Phosphate | periplasm | 3.1.3.27 | WP_084616777.1 | -
Phospholipase A1 (phosphatidylethanolamine, n-C12:0) (periplasm) | H2O + Phosphatidylethanolamine (didodecanoyl, n-C12:0) => 2-Acyl-sn-glycero-3-phosphoethanolamine (n-C12:0) + Dodecanoate (n-C12:0) + H+ | periplasm | - | WP_026861125.1 | -
Phospholipase A1 (phosphatidylethanolamine, n-C14:0) (periplasm) | H2O + Phosphatidylethanolamine (ditetradecanoyl, n-C14:0) => 2-Acyl-sn-glycero-3-phosphoethanolamine (n-C14:0) + H+ + Tetradecanoate (n-C14:0) | periplasm | - | WP_026861125.1 | -
Phospholipase A1 (phosphatidylethanolamine, n-C14:1) (periplasm) | H2O + Phosphatidylethanolamine (ditetradec-7-enoyl, n-C14:1) => 2-Acyl-sn-glycero-3-phosphoethanolamine (n-C14:1) + H+ + Tetradecenoate (n-C14:1) | periplasm | - | WP_026861125.1 | -
Phospholipase A1 (phosphatidylethanolamine, n-C16:0) (periplasm) | H2O + Phosphatidylethanolamine (dihexadecanoyl, n-C16:0) => 2-Acyl-sn-glycero-3-phosphoethanolamine (n-C16:0) + H+ + Hexadecanoate (n-C16:0) | periplasm | 3.1.1.32 | WP_026861125.1 | -
Phospholipase A1 (phosphatidylethanolamine, n-C16:1) (periplasm) | H2O + Phosphatidylethanolamine (dihexadec-9enoyl, n-C16:1) => 2-Acyl-sn-glycero-3-phosphoethanolamine (n-C16:1) + H+ + Hexadecenoate (n-C16:1) | periplasm | - | WP_026861125.1 | -
Phospholipase A1 (phosphatidylethanolamine, n-C18:0) (periplasm) | H2O + Phosphatidylethanolamine (dioctadecanoyl, n-C18:0) => 2-Acyl-sn-glycero-3-phosphoethanolamine (n-C18:0) + H+ + Octadecanoate (n-C18:0) | periplasm | 3.1.1.32 | WP_026861125.1 | -
Phospholipase A1 (phosphatidylethanolamine, n-C18:1) (periplasm) | H2O + Phosphatidylethanolamine (dioctadec-11-enoyl, n-C18:1) => 2-Acyl-sn-glycero-3-phosphoethanolamine (n-C18:1) + H+ + Octadecenoate (n-C18:1) | periplasm | - | WP_026861125.1 | -
Phospholipase A2 (phosphatidylethanolamine, n-C12:0) (periplasm) | H2O + Phosphatidylethanolamine (didodecanoyl, n-C12:0) => 1-Acyl-sn-glycero-3-phosphoethanolamine (n-C12:0) + Dodecanoate (n-C12:0) + H+ | periplasm | - | WP_026861125.1 | -
Lysophospholipase L1 (2-acylglycerophosphoethanolamine, n-C12:0) (periplasm) | 1-Acyl-sn-glycero-3-phosphoethanolamine (n-C12:0) + H2O => Dodecanoate (n-C12:0) + Sn-Glycero-3-phosphoethanolamine + H+ | periplasm | - | WP_026862005.1 | -
Glycerophosphodiester phosphodiesterase (Glycerophosphoethanolamine) | Sn-Glycero-3-phosphoethanolamine + H2O => Ethanolamine + Glycerol 3-phosphate + H+ | periplasm | 3.1.4.46 | WP_026862077.1 | -
Phospholipase A2 (phosphatidylethanolamine, n-C14:0) (periplasm) | H2O + Phosphatidylethanolamine (ditetradecanoyl, n-C14:0) => 1-Acyl-sn-glycero-3-phosphoethanolamine (n-C14:0) + H+ + Tetradecanoate (n-C14:0) | periplasm | - | WP_026861125.1 | -
Lysophospholipase L1 (2-acylglycerophosphoethanolamine, n-C14:0) (periplasm) | 1-Acyl-sn-glycero-3-phosphoethanolamine (n-C14:0) + H2O => Sn-Glycero-3-phosphoethanolamine + H+ + Tetradecanoate (n-C14:0) | periplasm | - | WP_026862005.1 | -
Phospholipase A2 (phosphatidylethanolamine, n-C14:1) (periplasm) | H2O + Phosphatidylethanolamine (ditetradec-7-enoyl, n-C14:1) => 1-Acyl-sn-glycero-3-phosphoethanolamine (n-C14:1) + H+ + Tetradecenoate (n-C14:1) | periplasm | - | WP_026861125.1 | -
Lysophospholipase L1 (2-acylglycerophosphoethanolamine, n-C14:1) (periplasm) | 1-Acyl-sn-glycero-3-phosphoethanolamine (n-C14:1) + H2O => Sn-Glycero-3-phosphoethanolamine + H+ + Tetradecenoate (n-C14:1) | periplasm | - | WP_026862005.1 | -
Phospholipase A2 (phosphatidylethanolamine, n-C16:0) (periplasm) | H2O + Phosphatidylethanolamine (dihexadecanoyl, n-C16:0) => 1-Acyl-sn-glycero-3-phosphoethanolamine (n-C16:0) + H+ + Hexadecanoate (n-C16:0) | periplasm | - | WP_026861125.1 | -
Lysophospholipase L1 (2-acylglycerophosphoethanolamine, n-C16:0) (periplasm) | 1-Acyl-sn-glycero-3-phosphoethanolamine (n-C16:0) + H2O => Sn-Glycero-3-phosphoethanolamine + H+ + Hexadecanoate (n-C16:0) | periplasm | - | WP_026862005.1 | -
Phospholipase A2 (phosphatidylethanolamine, n-C16:1) (periplasm) | H2O + Phosphatidylethanolamine (dihexadec-9enoyl, n-C16:1) => 1-Acyl-sn-glycero-3-phosphoethanolamine (n-C16:1) + H+ + Hexadecenoate (n-C16:1) | periplasm | - | WP_026861125.1 | -
Lysophospholipase L1 (2-acylglycerophosphoethanolamine, n-C16:1) (periplasm) | 1-Acyl-sn-glycero-3-phosphoethanolamine (n-C16:1) + H2O => Sn-Glycero-3-phosphoethanolamine + H+ + Hexadecenoate (n-C16:1) | periplasm | - | WP_026862005.1 | -
Phospholipase A2 (phosphatidylethanolamine, n-C18:0) (periplasm) | H2O + Phosphatidylethanolamine (dioctadecanoyl, n-C18:0) => 1-Acyl-sn-glycero-3-phosphoethanolamine (n-C18:0) + H+ + Octadecanoate (n-C18:0) | periplasm | - | WP_026861125.1 | -
Lysophospholipase L1 (2-acylglycerophosphoethanolamine, n-C18:0) (periplasm) | 1-Acyl-sn-glycero-3-phosphoethanolamine (n-C18:0) + H2O => Sn-Glycero-3-phosphoethanolamine + H+ + Octadecanoate (n-C18:0) | periplasm | - | WP_026862005.1 | -
Phospholipase A2 (phosphatidylethanolamine, n-C18:1) (periplasm) | H2O + Phosphatidylethanolamine (dioctadec-11-enoyl, n-C18:1) => 1-Acyl-sn-glycero-3-phosphoethanolamine (n-C18:1) + H+ + Octadecenoate (n-C18:1) | periplasm | - | WP_026861125.1 | -
Lysophospholipase L1 (2-acylglycerophosphoethanolamine, n-C18:1) (periplasm) | 1-Acyl-sn-glycero-3-phosphoethanolamine (n-C18:1) + H2O => Sn-Glycero-3-phosphoethanolamine + H+ + Octadecenoate (n-C18:1) | periplasm | - | WP_026862005.1 | -

Subsystem: Glycerophospholipid metabolism